FMN biosynthesis in Plasmodium yoelii 17X

Class: Cofactor biosynthesis. Proteins placed by automatic annotation (unreviewed entries).

Other members. Genes: YYC_01963 (V7PNK5)
